Protein lipoylation via endogenous pathway in Sinimarinibacterium flocculans

Class: Protein modification. Proteins placed by automatic annotation (unreviewed entries).

Sub-pathway: protein N(6)-(lipoyl)lysine from octanoyl-[acyl-carrier-protein]
Step 1 of 2: lipoyl(octanoyl) transferase (EC 2.3.1.181). Genes: lipB (C8D93_102195, A0A318ECX7)
  octanoyl-[ACP] + L-lysyl-[protein] = N(6)-octanoyl-L-lysyl-[protein] + holo-[ACP] + H(+) [RHEA:17665]
Step 2 of 2: lipoyl synthase (EC 2.8.1.8). Genes: lipA (C8D93_103138, A0A318ED68)
  [[Fe-S] cluster scaffold protein carrying a second [4Fe-4S](2+) cluster] + N(6)-octanoyl-L-lysyl-[protein] + 2 oxidized [2Fe-2S]-[ferredoxin] + 2 S-adenosyl-L-methionine + 4 H(+) = [[Fe-S] cluster scaffold protein] + N(6)-[(R)-dihydrolipoyl]-L-lysyl-[protein] + 4 Fe(3+) + 2 hydrogen sulfide + 2 5'-deoxyadenosine + 2 L-methionine + 2 reduced [2Fe-2S]-[ferredoxin] [RHEA:16585]
